A KEGG organism pathway
Organism: Anopheles funestus (African malaria mosquito) (Eukaryotes > Animals > Insects > Diptera)
The steps and any description are KEGG's general ones. This genome's genes are matched to them by orthology.

Reactions
  1D-myo-Inositol 3-phosphate => myo-Inositol. 1D-myo-Inositol 3-phosphate + H2O <=> myo-Inositol + Orthophosphate (R01187, EC 3.1.3.25). Catalysed by myo-inositol-1(or 4)-monophosphatase: 125769396, 125769975.
  myo-Inositol + CDP-diacylglycerol => 1-Phosphatidyl-D-myo-inositol. CDP-diacylglycerol + myo-Inositol <=> CMP + 1-Phosphatidyl-D-myo-inositol (R01802, EC 2.7.8.11). Catalysed by CDP-diacylglycerol--inositol 3-phosphatidyltransferase: Pis (125764221).
  1-Phosphatidyl-D-myo-inositol => 1,2-Diacyl-sn-glycerol + Inositol 1-phosphate. 1-Phosphatidyl-D-myo-inositol + H2O <=> Inositol 1-phosphate + 1,2-Diacyl-sn-glycerol (R03332, EC 3.1.4.11). Catalysed by phosphatidylinositol phospholipase C, gamma-1: sl (125768498); phosphatidylinositol phospholipase C, beta: norpA (125760880), Plc21C (125762937); phosphatidylinositol phospholipase C, epsilon: 125764900.
  Inositol 1-phosphate => myo-Inositol. Inositol 1-phosphate + H2O <=> myo-Inositol + Orthophosphate (R01185, EC 3.1.3.25). Catalysed by myo-inositol-1(or 4)-monophosphatase: 125769396, 125769975.
  1,2-Diacyl-sn-glycerol => Phosphatidate. ATP + 1,2-Diacyl-sn-glycerol <=> ADP + Phosphatidate (R02240, EC 2.7.1.107). Catalysed by diacylglycerol kinase (ATP): rdgA (125760558), 125763820, 125764273, Dgk (125771134), Dgkepsilon (125771152).
  Phosphatidate => CDP-diacylglycerol. CTP + Phosphatidate <=> Diphosphate + CDP-diacylglycerol (R01799, EC 2.7.7.41). Catalysed by phosphatidate cytidylyltransferase: Cds (125770668).
  1-Phosphatidyl-D-myo-inositol => 1-Phosphatidyl-1D-myo-inositol 4-phosphate. ATP + 1-Phosphatidyl-D-myo-inositol <=> ADP + 1-Phosphatidyl-1D-myo-inositol 4-phosphate (R03361, EC 2.7.1.67). Catalysed by phosphatidylinositol 4-kinase A: Pi4KIIIalpha (125771663); phosphatidylinositol 4-kinase B: fwd (125771421).
  1-Phosphatidyl-1D-myo-inositol 4-phosphate => 1-Phosphatidyl-D-myo-inositol 4,5-bisphosphate. ATP + 1-Phosphatidyl-1D-myo-inositol 4-phosphate <=> ADP + 1-Phosphatidyl-D-myo-inositol 4,5-bisphosphate (R03469, EC 2.7.1.68). Catalysed by 1-phosphatidylinositol-4-phosphate 5-kinase: PIP5K59B (125763906).
  1-Phosphatidyl-D-myo-inositol 4,5-bisphosphate => D-myo-Inositol 1,4,5-trisphosphate + 1,2-Diacyl-sn-glycerol. 1-Phosphatidyl-D-myo-inositol 4,5-bisphosphate + H2O <=> D-myo-Inositol 1,4,5-trisphosphate + 1,2-Diacyl-sn-glycerol (R03435, EC 3.1.4.11). Catalysed by phosphatidylinositol phospholipase C, gamma-1: sl; phosphatidylinositol phospholipase C, beta: norpA, Plc21C; phosphatidylinositol phospholipase C, epsilon: 125764900.
  1D-myo-Inositol 1,4-bisphosphate => myo-Inositol 4-phosphate. 1D-myo-Inositol 1,3,4-trisphosphate + H2O <=> D-myo-Inositol 3,4-bisphosphate + Orthophosphate (R03427, EC 3.1.3.57). Catalysed by inositol polyphosphate 1-phosphatase: Ipp (125762203).
  myo-Inositol 4-phosphate => myo-Inositol. myo-Inositol 4-phosphate + H2O <=> myo-Inositol + Orthophosphate (R01186, EC 3.1.3.25). Catalysed by myo-inositol-1(or 4)-monophosphatase: 125769396, 125769975.
  D-myo-Inositol 1,4,5-trisphosphate => 1D-myo-Inositol 1,3,4,5-tetrakisphosphate. ATP + D-myo-Inositol 1,4,5-trisphosphate <=> ADP + 1D-myo-Inositol 1,3,4,5-tetrakisphosphate (R03433, EC 2.7.1.127). Catalysed by 1D-myo-inositol-triphosphate 3-kinase: IP3K1 (125761139), 125765917.
  1D-myo-Inositol 1,3,4-trisphosphate => D-myo-Inositol 3,4-bisphosphate. 1D-myo-Inositol 1,4-bisphosphate + H2O <=> myo-Inositol 4-phosphate + Orthophosphate (R03393, EC 3.1.3.57). Catalysed by inositol polyphosphate 1-phosphatase: Ipp.
  1D-myo-Inositol 1,3,4,6-tetrakisphosphate => 1D-myo-Inositol 1,3,4,5,6-pentakisphosphate. ATP + 1D-myo-Inositol 1,3,4,6-tetrakisphosphate <=> ADP + 1D-myo-Inositol 1,3,4,5,6-pentakisphosphate (R03478, EC 2.7.1.140). Catalysed by inositol-polyphosphate multikinase: 125770915, 125770918.
  1D-myo-Inositol 1,3,4,5,6-pentakisphosphate => Phytic acid. Phytic acid + ADP <=> 1D-myo-Inositol 1,3,4,5,6-pentakisphosphate + ATP (R05202, EC 2.7.1.158). Catalysed by inositol-pentakisphosphate 2-kinase: Ipk1 (125761992).
  Phytic acid => 1-Diphosinositol pentakisphosphate. ATP + Phytic acid <=> ADP + 1-Diphosinositol pentakisphosphate (R05799, EC 2.7.4.24). Catalysed by inositol-hexakisphosphate/diphosphoinositol-pentakisphosphate 1-kinase: l(1)G0196 (125772277).
  1-Diphosinositol pentakisphosphate => 1D-myo-Inositol 1,5-bis(diphosphate) 2,3,4,6-tetrakisphosphate. ATP + 1-Diphosinositol pentakisphosphate <=> ADP + 1D-myo-Inositol 1,5-bis(diphosphate) 2,3,4,6-tetrakisphosphate (R10548, EC 2.7.4.21). Catalysed by inositol-hexakisphosphate 5-kinase: Ip6k (125769613).
  Phytic acid => 5-PP-InsP5. ATP + Phytic acid <=> ADP + 5-PP-InsP5 (R09087, EC 2.7.4.21). Catalysed by inositol-hexakisphosphate 5-kinase: Ip6k.
  5-PP-InsP5 => 1D-myo-Inositol 1,5-bis(diphosphate) 2,3,4,6-tetrakisphosphate. ATP + 5-PP-InsP5 <=> ADP + 1D-myo-Inositol 1,5-bis(diphosphate) 2,3,4,6-tetrakisphosphate (R08964, EC 2.7.4.24). Catalysed by inositol-hexakisphosphate/diphosphoinositol-pentakisphosphate 1-kinase: l(1)G0196.
  1D-myo-Inositol 1,3,4-trisphosphate => D-myo-Inositol 1,3-bisphosphate. 1D-myo-Inositol 1,3,4-trisphosphate + H2O <=> D-myo-Inositol 1,3-bisphosphate + Orthophosphate (R10950, EC 3.1.3.66). Catalysed by inositol polyphosphate-4-phosphatase: 125764481.
  1D-myo-Inositol 1,3,4,5-tetrakisphosphate => 1D-myo-Inositol 1,3,4,5,6-pentakisphosphate. ATP + 1D-myo-Inositol 1,3,4,5-tetrakisphosphate <=> ADP + 1D-myo-Inositol 1,3,4,5,6-pentakisphosphate (R10953, EC 2.7.1.151). Catalysed by inositol-polyphosphate multikinase: 125770915, 125770918.
  D-myo-Inositol 1,4,5-trisphosphate => 1D-myo-Inositol 1,4,5,6-tetrakisphosphate. ATP + D-myo-Inositol 1,4,5-trisphosphate <=> ADP + 1D-myo-Inositol 1,4,5,6-tetrakisphosphate (R05800, EC 2.7.1.151). Catalysed by inositol-polyphosphate multikinase: 125770915, 125770918.
  1D-myo-Inositol 1,4,5,6-tetrakisphosphate => 1D-myo-Inositol 1,3,4,5,6-pentakisphosphate. ATP + 1D-myo-Inositol 1,4,5,6-tetrakisphosphate <=> ADP + 1D-myo-Inositol 1,3,4,5,6-pentakisphosphate (R05801, EC 2.7.1.151). Catalysed by inositol-polyphosphate multikinase: 125770915, 125770918.
  1-Phosphatidyl-D-myo-inositol 4,5-bisphosphate => 1-Phosphatidyl-1D-myo-inositol 4-phosphate. 1-Phosphatidyl-D-myo-inositol 4,5-bisphosphate + H2O <=> 1-Phosphatidyl-1D-myo-inositol 4-phosphate + Orthophosphate (R04404, EC 3.1.3.36). Catalysed by inositol polyphosphate 5-phosphatase INPP5B/F: Ocrl (125767201); inositol polyphosphate 5-phosphatase INPP5E: INPP5E (125768832); synaptojanin: Synj (125771730).
  1-Phosphatidyl-1D-myo-inositol 4-phosphate => 1-Phosphatidyl-1D-myo-inositol 3,4-bisphosphate. ATP + 1-Phosphatidyl-1D-myo-inositol 4-phosphate <=> ADP + 1-Phosphatidyl-1D-myo-inositol 3,4-bisphosphate (R05795, EC 2.7.1.154). Catalysed by phosphatidylinositol-4-phosphate 3-kinase: Pi3K68D (125767311); phosphoinositide-3-kinase regulatory subunit alpha/beta/delta: Pi3K21B (125770071).
  1-Phosphatidyl-1D-myo-inositol 3,4-bisphosphate => 1-Phosphatidyl-1D-myo-inositol 3-phosphate. D-myo-Inositol 3,4-bisphosphate + H2O <=> 1D-myo-Inositol 3-phosphate + Orthophosphate (R04372, EC 3.1.3.66). Catalysed by inositol polyphosphate-4-phosphatase: 125764481.
  1-Phosphatidyl-D-myo-inositol => 1-Phosphatidyl-1D-myo-inositol 3-phosphate. ATP + 1-Phosphatidyl-D-myo-inositol <=> ADP + 1-Phosphatidyl-1D-myo-inositol 3-phosphate (R03362, EC 2.7.1.137, 2.7.1.154). Catalysed by phosphatidylinositol 3-kinase: Pi3K59F (125761866); phosphatidylinositol-4-phosphate 3-kinase: Pi3K68D; phosphoinositide-3-kinase regulatory subunit alpha/beta/delta: Pi3K21B.
  1-Phosphatidyl-1D-myo-inositol 3-phosphate => 1-Phosphatidyl-1D-myo-inositol 3,5-bisphosphate. ATP + 1-Phosphatidyl-1D-myo-inositol 3-phosphate <=> ADP + 1-Phosphatidyl-1D-myo-inositol 3,5-bisphosphate (R05802, EC 2.7.1.150). Catalysed by 1-phosphatidylinositol-3-phosphate 5-kinase: fab1 (125770624).
  1-Phosphatidyl-1D-myo-inositol 3,5-bisphosphate => 1-Phosphatidyl-1D-myo-inositol 5-phosphate. 1-Phosphatidyl-1D-myo-inositol 3,5-bisphosphate + H2O <=> 1-Phosphatidyl-1D-myo-inositol 5-phosphate + Orthophosphate (R10928, EC 3.1.3.95). Catalysed by myotubularin-related protein 1/2: mtm (125766593); myotubularin-related protein 3/4: 125774823; myotubularin-related protein 6/7/8: Mtmr6 (125769181); myotubularin-related protein 14: EDTP (125763733).
  1-Phosphatidyl-D-myo-inositol 4,5-bisphosphate => Phosphatidylinositol-3,4,5-trisphosphate. ATP + 1-Phosphatidyl-D-myo-inositol 4,5-bisphosphate <=> ADP + Phosphatidylinositol-3,4,5-trisphosphate (R04545, EC 2.7.1.153). Catalysed by phosphatidylinositol-4,5-bisphosphate 3-kinase catalytic subunit alpha/beta/delta: Pi3K92E (125763790); phosphoinositide-3-kinase regulatory subunit alpha/beta/delta: Pi3K21B.
  1-Phosphatidyl-D-myo-inositol 4,5-bisphosphate => 1-Phosphatidyl-1D-myo-inositol 5-phosphate. 1-Phosphatidyl-D-myo-inositol 4,5-bisphosphate + H2O <=> 1-Phosphatidyl-1D-myo-inositol 5-phosphate + Orthophosphate (R08981, EC 3.1.3.78). Catalysed by phosphatidylinositol-4,5-bisphosphate 4-phosphatase: 125771049.
  Phosphatidylinositol-3,4,5-trisphosphate => 1-Phosphatidyl-1D-myo-inositol 3,4-bisphosphate. Phosphatidylinositol-3,4,5-trisphosphate + H2O <=> 1-Phosphatidyl-1D-myo-inositol 3,4-bisphosphate + Orthophosphate (R09827, EC 3.1.3.36). Catalysed by inositol polyphosphate 5-phosphatase INPP5B/F: Ocrl; inositol polyphosphate 5-phosphatase INPP5E: INPP5E; synaptojanin: Synj.
  1-Phosphatidyl-1D-myo-inositol 4-phosphate => 1,2-Diacyl-sn-glycerol + 1D-myo-Inositol 1,4-bisphosphate. 1-Phosphatidyl-1D-myo-inositol 4-phosphate + H2O <=> 1D-myo-Inositol 1,4-bisphosphate + 1,2-Diacyl-sn-glycerol (R10952, EC 3.1.4.11). Catalysed by phosphatidylinositol phospholipase C, gamma-1: sl; phosphatidylinositol phospholipase C, beta: norpA, Plc21C; phosphatidylinositol phospholipase C, epsilon: 125764900.
  1-Phosphatidyl-1D-myo-inositol 4-phosphate => 1-Phosphatidyl-D-myo-inositol. 1-Phosphatidyl-1D-myo-inositol 4-phosphate + H2O <=> 1-Phosphatidyl-D-myo-inositol + Orthophosphate (R11680, EC 3.1.3.-). Catalysed by phosphatidylinositol 4-phosphatase: Sac1 (125772758); phosphatidylinositol 4-phosphatase: sp3 (125761936).
  1-Phosphatidyl-D-myo-inositol => 1-Phosphatidyl-1D-myo-inositol 5-phosphate. ATP + 1-Phosphatidyl-D-myo-inositol <=> ADP + 1-Phosphatidyl-1D-myo-inositol 5-phosphate (R10951, EC 2.7.1.150). Catalysed by 1-phosphatidylinositol-3-phosphate 5-kinase: fab1.

Other genes on the map
  125763099: putative inositol monophosphatase 3 [K15759; EC 3.1.3.7]
  Itpr (125771665): inositol 1,4,5-trisphosphate receptor isoform X1 [K04958]
  125769049: protein kinase C, brain isozyme-like isoform X1 [K02677; EC 2.7.11.13]
  125767704: calmodulin-beta-like [K02183]
  Eip63F-1 (125769222): calcium-binding protein E63-1 isoform X1 [K02183]
  125770762: calmodulin [K02183]
  125774657: calmodulin [K02183]

The pathway described above: Phosphatidylinositol signaling system - Anopheles funestus (African malaria mosquito)
KEGG pathway afun04070
Class: Environmental Information Processing > Signal transduction
